Glycogen biosynthesis in Leucocoprinus leucothites

Class: Glycan biosynthesis. Proteins placed by automatic annotation (unreviewed entries).

Member: glycogen(starch) synthase (EC 2.4.1.11). Genes: D9756_010521 (A0A8H5FTJ6)
  [(1->4)-alpha-D-glucosyl](n) + UDP-alpha-D-glucose = [(1->4)-alpha-D-glucosyl](n+1) + UDP + H(+) [RHEA:18549]
Other members. Genes: D9756_000155 (A0A8H5GEM7)
